Clusters of the STRING functional association network
Organism: Trifolium pratense

Integrase, catalytic core: L195_g048826, L195_g060516, L195_g034186, L195_g038423, L195_g041421
histidyl-tRNA aminoacylation, and Zinc finger, CCHC-type: L195_g060557, L195_g043066, L195_g046812, L195_g047235, L195_g004140
Mixed, incl. GAG-pre-integrase domain, and Reverse transcriptase, RNase H-like domain: L195_g051607, L195_g055246, L195_g027329, L195_g030651, L195_g038369, L195_g043880, L195_g043916, L195_g047628, L195_g025802, L195_g001632, L195_g011089
GAG-pre-integrase domain, and Zinc finger, CCHC-type superfamily: L195_g027329, L195_g030651, L195_g038369, L195_g043880, L195_g043916, L195_g047628
Mixed, incl. Molybdopterin cofactor binding, and 2Fe-2S iron-sulfur cluster binding domain: L195_g048057, L195_g048101, L195_g051245, L195_g061639, L195_g027853, L195_g028191, L195_g029422, L195_g029747, L195_g030895, L195_g033533, L195_g034746, L195_g027462, L195_g036246, L195_g036314, L195_g037828, L195_g038643, L195_g039729, L195_g040729, L195_g044321, L195_g015592, L195_g016329, L195_g016523, L195_g017182, L195_g017268, L195_g017900, L195_g018453, L195_g021872, L195_g023534, L195_g024302, L195_g000927, L195_g001909, L195_g004107, L195_g004798, L195_g007492, L195_g008109, L195_g009768, L195_g009752, L195_g010333, L195_g011178, L195_g012233, L195_g013519, L195_g009029
Reverse transcriptase, RNA-dependent DNA polymerase, and Aminoacyl-tRNA biosynthesis: L195_g050804, L195_g053631, L195_g054182, L195_g054849, L195_g033521, L195_g034571, L195_g047550
Mixed, incl. Molybdopterin cofactor binding, and 2Fe-2S iron-sulfur cluster binding domain: L195_g048057, L195_g048101, L195_g061639, L195_g027853, L195_g028191, L195_g029747, L195_g030895, L195_g033533, L195_g034746, L195_g027462, L195_g036246, L195_g036314, L195_g037828, L195_g038643, L195_g039729, L195_g040729, L195_g044321, L195_g015592, L195_g016523, L195_g017182, L195_g017268, L195_g017900, L195_g018453, L195_g023534, L195_g024302, L195_g000927, L195_g004107, L195_g004798, L195_g007492, L195_g008109, L195_g009768, L195_g009752, L195_g010333, L195_g011178, L195_g012233, L195_g013519, L195_g009029
RNA-directed DNA polymerase, and Reverse transcriptase (RNA-dependent DNA polymerase): L195_g058179, L195_g027281, L195_g036439, L195_g015309, L195_g021981, L195_g024608
Mixed, incl. Molybdopterin cofactor binding, and Nitrate transporter: L195_g048057, L195_g048101, L195_g061639, L195_g027853, L195_g028191, L195_g033533, L195_g034746, L195_g027462, L195_g036246, L195_g037828, L195_g038643, L195_g039729, L195_g040729, L195_g044321, L195_g015592, L195_g016523, L195_g017182, L195_g017268, L195_g017900, L195_g018453, L195_g023534, L195_g024302, L195_g000927, L195_g004107, L195_g004798, L195_g009768, L195_g010333, L195_g011178, L195_g012233, L195_g013519
Molybdopterin cofactor binding, and Sulfate reduction: L195_g048057, L195_g061639, L195_g028191, L195_g034746, L195_g036246, L195_g037828, L195_g040729, L195_g016523, L195_g017182, L195_g017900, L195_g023534, L195_g024302, L195_g000927, L195_g004107, L195_g004798, L195_g010333, L195_g011178, L195_g013519
Mostly uncharacterized, incl. Pantoate-beta-alanine ligase, C-terminal domain, and Aminoacyl-tRNA synthetase: L195_g049206, L195_g049383, L195_g049716, L195_g049810, L195_g049950, L195_g058327, L195_g058464, L195_g050211, L195_g058705, L195_g059066, L195_g059500, L195_g059701, L195_g060034, L195_g060515, L195_g060657, L195_g061017, L195_g053182, L195_g053560, L195_g061792, L195_g053681, L195_g062233, L195_g062304, L195_g062392, L195_g062466, L195_g062700, L195_g062975, L195_g055035, L195_g063078, L195_g055888, L195_g055993, L195_g056063, L195_g056552, L195_g056691, L195_g057556, L195_g057981, L195_g030116, L195_g032334, L195_g035867, L195_g036167, L195_g037300, L195_g039854, L195_g041211, L195_g042713, L195_g043878, L195_g046519, L195_g047030, L195_g047135, L195_g018015, L195_g020362, L195_g022140, L195_g022337, L195_g026149, L195_g026231, L195_g001885, L195_g002642, L195_g008960, L195_g013092
Uncharacterized: L195_g049206, L195_g049383, L195_g049716, L195_g049810, L195_g049950, L195_g058327, L195_g058705, L195_g059066, L195_g059701, L195_g060515, L195_g061017, L195_g053560, L195_g053681, L195_g062233, L195_g062304, L195_g062392, L195_g062466, L195_g062975, L195_g055035, L195_g063078, L195_g055888, L195_g055993, L195_g056552, L195_g056691, L195_g057556, L195_g057981, L195_g030116, L195_g032334, L195_g035867, L195_g036167, L195_g037300, L195_g039854, L195_g041211, L195_g042713, L195_g043878, L195_g046519, L195_g047030, L195_g047135, L195_g018015, L195_g020362, L195_g022140, L195_g022337, L195_g026231, L195_g002642, L195_g008960, L195_g013092
Mostly uncharacterized, incl. Pantoate-beta-alanine ligase, C-terminal domain, and DNA integration: L195_g049206, L195_g049383, L195_g049716, L195_g049810, L195_g049950, L195_g058705, L195_g059701, L195_g060515, L195_g053560, L195_g053681, L195_g062233, L195_g062392, L195_g062466, L195_g063078, L195_g055993, L195_g056552, L195_g056691, L195_g030116, L195_g032334, L195_g037300, L195_g039854, L195_g041211, L195_g042713, L195_g043878, L195_g046519, L195_g047030, L195_g047135, L195_g018015, L195_g020362, L195_g022140, L195_g022337, L195_g026231, L195_g002642, L195_g013092
Mostly uncharacterized, incl. Pantoate-beta-alanine ligase, C-terminal domain, and DNA integration: L195_g049206, L195_g049383, L195_g049716, L195_g049810, L195_g049950, L195_g058705, L195_g059701, L195_g060515, L195_g053681, L195_g062233, L195_g062466, L195_g063078, L195_g055993, L195_g056691, L195_g032334, L195_g037300, L195_g039854, L195_g041211, L195_g042713, L195_g043878, L195_g046519, L195_g047030, L195_g047135, L195_g022140, L195_g026231, L195_g002642, L195_g013092
Mostly uncharacterized, incl. Pantoate-beta-alanine ligase, C-terminal domain, and DNA integration: L195_g049383, L195_g049716, L195_g049810, L195_g049950, L195_g058705, L195_g060515, L195_g053681, L195_g062233, L195_g055993, L195_g056691, L195_g037300, L195_g041211, L195_g043878, L195_g026231
Uncharacterized: L195_g049383, L195_g049716, L195_g049810, L195_g053681, L195_g062233, L195_g056691, L195_g041211
Eukaryotic molybdopterin oxidoreductase, and Sulfate reduction: L195_g028191, L195_g034746, L195_g036246, L195_g037828, L195_g017182, L195_g017900, L195_g023534, L195_g024302, L195_g000927, L195_g004798, L195_g010333, L195_g011178, L195_g013519
Mixed, incl. Pantoate-beta-alanine ligase, C-terminal domain, and DNA integration: L195_g049950, L195_g058705, L195_g060515, L195_g055993, L195_g037300, L195_g043878, L195_g026231
Mostly uncharacterized, incl. Aminoacyl-tRNA synthetase: L195_g049206, L195_g059701, L195_g062466, L195_g063078, L195_g032334, L195_g039854, L195_g042713, L195_g046519, L195_g047030, L195_g047135, L195_g022140, L195_g002642, L195_g013092
Uncharacterized: L195_g049206, L195_g059701, L195_g032334, L195_g042713, L195_g046519, L195_g047030, L195_g047135
Mostly uncharacterized, incl. Aminoacyl-tRNA synthetase: L195_g062466, L195_g063078, L195_g039854, L195_g022140, L195_g002642, L195_g013092
Nitrate reductase (NADH) activity, and Sulfate reduction: L195_g034746, L195_g037828, L195_g023534, L195_g010333, L195_g011178, L195_g013519
Uncharacterized: L195_g058327, L195_g059066, L195_g062304, L195_g036167, L195_g008960
Uncharacterized: L195_g058464, L195_g050211, L195_g059500, L195_g060034, L195_g060657, L195_g053182, L195_g061792, L195_g062700, L195_g056063, L195_g026149, L195_g001885
Uncharacterized: L195_g058464, L195_g060034, L195_g053182, L195_g026149, L195_g001885
Uncharacterized: L195_g048972, L195_g061107, L195_g061463, L195_g056430, L195_g030172, L195_g046867
Uncharacterized: L195_g058643, L195_g053872, L195_g055341, L195_g031145, L195_g001799
Mixed, incl. RNA-directed DNA polymerase, and Aminoacyl-tRNA biosynthesis: L195_g059252, L195_g059275, L195_g050990, L195_g060195, L195_g060400, L195_g060572, L195_g060908, L195_g054764, L195_g055737, L195_g056737, L195_g057824, L195_g037953, L195_g042688, L195_g044162, L195_g018714, L195_g019758, L195_g026869, L195_g009258
Mixed, incl. RNA-directed DNA polymerase, and Aminoacyl-tRNA biosynthesis: L195_g059252, L195_g059275, L195_g060195, L195_g060400, L195_g060572, L195_g054764, L195_g056737, L195_g037953, L195_g042688, L195_g018714, L195_g026869, L195_g009258
Mostly uncharacterized, incl. RNA-directed DNA polymerase: L195_g060195, L195_g054764, L195_g056737, L195_g042688, L195_g018714, L195_g026869
Uncharacterized: L195_g050990, L195_g060908, L195_g055737, L195_g057824, L195_g044162, L195_g019758
Mixed, incl. RNA-directed DNA polymerase, and Aminoacyl-tRNA biosynthesis: L195_g049157, L195_g058521, L195_g058531, L195_g059097, L195_g059548, L195_g059870, L195_g060605, L195_g060652, L195_g052895, L195_g053310, L195_g055800, L195_g034198, L195_g037711, L195_g005401, L195_g007291, L195_g007997, L195_g010771
Mixed, incl. RNA-directed DNA polymerase, and Aminoacyl-tRNA biosynthesis: L195_g049157, L195_g058521, L195_g059097, L195_g059870, L195_g060605, L195_g060652, L195_g052895, L195_g053310, L195_g055800, L195_g005401, L195_g007291, L195_g010771
Mixed, incl. RNA-directed DNA polymerase, and Aminoacyl-tRNA biosynthesis: L195_g059097, L195_g059870, L195_g052895, L195_g005401, L195_g007291, L195_g010771
Uncharacterized: L195_g049157, L195_g058521, L195_g060605, L195_g060652, L195_g053310, L195_g055800
Uncharacterized: L195_g058524, L195_g060122, L195_g055487, L195_g056386, L195_g044220, L195_g045701, L195_g046995
Mixed, incl. Aminoacyl-tRNA biosynthesis, and Reverse transcriptase (RNA-dependent DNA polymerase): L195_g058186, L195_g059538, L195_g052237, L195_g060544, L195_g052454, L195_g053565, L195_g054939, L195_g055042, L195_g055776, L195_g055849, L195_g056038, L195_g056382, L195_g056925, L195_g057726, L195_g028439, L195_g033068, L195_g034420, L195_g040785, L195_g041469, L195_g043890, L195_g044767, L195_g045778, L195_g047132, L195_g015777, L195_g017678, L195_g018657, L195_g019956, L195_g020210, L195_g022503, L195_g003766, L195_g010210
Mixed, incl. Aminoacyl-tRNA biosynthesis, and Reverse transcriptase (RNA-dependent DNA polymerase): L195_g058186, L195_g059538, L195_g052237, L195_g052454, L195_g053565, L195_g055042, L195_g055776, L195_g055849, L195_g056038, L195_g056925, L195_g057726, L195_g033068, L195_g034420, L195_g040785, L195_g041469, L195_g044767, L195_g045778, L195_g047132, L195_g018657, L195_g019956, L195_g010210
Mixed, incl. Aminoacyl-tRNA biosynthesis: L195_g052237, L195_g053565, L195_g056038, L195_g056925, L195_g057726, L195_g033068, L195_g034420, L195_g041469, L195_g044767, L195_g047132, L195_g018657, L195_g010210
Mixed, incl. Aminoacyl-tRNA biosynthesis: L195_g052237, L195_g053565, L195_g056925, L195_g057726, L195_g041469, L195_g018657
